S-adenosyl-L-methionine biosynthesis in Chryseobacterium piscicola

Class: Amino-acid biosynthesis. Proteins placed by automatic annotation (unreviewed entries).

Sub-pathway: S-adenosyl-L-methionine from L-methionine
Step 1 of 1: methionine adenosyltransferase (EC 2.5.1.6). Genes: metK (B0A70_07635, A0A1N7P4X1)
  L-methionine + ATP + H2O = S-adenosyl-L-methionine + phosphate + diphosphate [RHEA:21080]
